Styrene degradation - Vreelandella titanicae
KEGG pathway htt00643
Organism: Vreelandella titanicae (Prokaryotes > Bacteria > other Gammaproteobacteria > Vreelandella)
The steps and any description are KEGG's general ones. This genome's genes are matched to them by orthology.
Only part of this genome's gene assignments is listed here.
Class: Metabolism > Xenobiotics biodegradation and metabolism

## Reactions
Homogentisate => 4-Maleylacetoacetate. Homogentisate + Oxygen <=> 4-Maleylacetoacetate (R02519, EC 1.13.11.5). Catalysed by homogentisate 1,2-dioxygenase: HZS52_06955.
4-Maleylacetoacetate <=> 4-Fumarylacetoacetate (R03181, EC 5.2.1.2). Catalysed by maleylacetoacetate isomerase: maiA (HZS52_06945).
4-Fumarylacetoacetate => Fumarate + Acetoacetate. Acetoacetate + Fumarate <=> 4-Fumarylacetoacetate + H2O (R01364, EC 3.7.1.2). Catalysed by fumarylacetoacetate (FAA) hydrolase: HZS52_06950.
Acrylic acid => Propenoyl-CoA. Acetyl-CoA + Acrylic acid <=> Acetate + Propenoyl-CoA (R05509, EC 2.8.3.12). Catalysed by glutaconate CoA-transferase, subunit A: HZS52_05205; glutaconate CoA-transferase, subunit B: HZS52_05210.
Acrylamide => Acrylic acid. Acrylic acid + Ammonia <=> Acrylamide + H2O (R05551, EC 3.5.1.4). Catalysed by amidase: HZS52_05455, HZS52_09815, HZS52_09825.
Phenylacetaldehyde => Phenylacetic acid. Phenylacetaldehyde + NAD+ + H2O <=> Phenylacetic acid + NADH + H+ (R02536, EC 1.2.1.39). Catalysed by phenylacetaldehyde dehydrogenase: HZS52_05570.
2-Phenylacetamide => Phenylacetic acid. 2-Phenylacetamide + H2O <=> Phenylacetic acid + Ammonia (R02540, EC 3.5.1.4). Catalysed by amidase: HZS52_05455, HZS52_09815, HZS52_09825.
Phenylacetonitrile => Phenylacetic acid. Phenylacetonitrile + 2 H2O <=> Phenylacetic acid + Ammonia (R07855, EC 3.5.5.1). Catalysed by nitrilase: HZS52_07260.
